A KEGG organism pathway
Organism: Dehalobacter restrictus (Prokaryotes > Bacteria > Clostridia > Dehalobacter)
The steps and any description are KEGG's general ones. This genome's genes are matched to them by orthology.

Genes
- DEHRE_09115: UDP-N-acetylmuramyl pentapeptide phosphotransferase [K02851; EC 2.7.8.33, 2.7.8.35]
- DEHRE_12490: serine O-acetyltransferase [K00640; EC 2.3.1.30]

Name of this pathway: Exopolysaccharide biosynthesis - Dehalobacter restrictus
KEGG pathway drs00543
Class: Metabolism > Glycan biosynthesis and metabolism

Extracellular polysaccharides or exopolysaccharides (EPS) are diverse macromolecules synthesized by microorganisms and secreted into the surrounding environment. Major parts of biofilms for bacterial communities are formed by exopolysaccharides, such as colonic acid, alginate, Psl polysaccharide, poly-N-acetyl-glucosamine and vibrio polysaccharide. Other examples of EPSs include amylovoran and stewartan in plant-pathogenic bacteria, as well as industrially used xanthan.
